Organism: Medicago truncatula
Source: MapMan bin assignment (PLAZA 5.0)

Genes assigned to this bin (10):
Medtr1g022315, Medtr2g020710, Medtr4g118610, Medtr5g020270, Medtr7g094110, Medtr7g094450, Medtr7g113960, Medtr7g113970, Medtr8g077300, Medtr8g077310

MapMan bin: Solute transport > carrier-mediated transport > MFS superfamily > SP family > monosaccharide transporter (ERD6)
Identifier: 24.2.2.1.5
Parent bin: Solute transport > carrier-mediated transport > MFS superfamily > SP family
